Organism: Carpinus fangiana
Source: MapMan bin assignment (PLAZA 5.0)

Clathrin coated (CCV) machinery (50):
Cfa000413, Cfa000902, Cfa001302, Cfa001333, Cfa001465, Cfa002115, Cfa002194, Cfa003407, Cfa003996, Cfa004308, Cfa004406, Cfa005365, Cfa006712, Cfa007256, Cfa008718, Cfa009113, Cfa009196, Cfa010100, Cfa011723, Cfa012203, Cfa012306, Cfa012422, Cfa013141, Cfa013154, Cfa013340,
Cfa013450, Cfa013507, Cfa013686, Cfa013853, Cfa013870, Cfa013944, Cfa014111, Cfa014319, Cfa014592, Cfa014983, Cfa015544, Cfa017218, Cfa018113, Cfa018430, Cfa019749, Cfa020397, Cfa022223, Cfa023756, Cfa023946, Cfa024790, Cfa025216, Cfa025571, Cfa025901, Cfa026228, Cfa026880

Coat protein recruiting (13):
Cfa000818 Cfa001430 Cfa003276 Cfa007592 Cfa008412 Cfa009443 Cfa012442 Cfa015131 Cfa017417 Cfa018714 Cfa020507 Cfa021584 Cfa027356

Vacuolar protein sorting (4):
Cfa003242, Cfa004633, Cfa017026, Cfa018303

Tethering (114):
Cfa000008, Cfa000082, Cfa000416, Cfa000549, Cfa000651, Cfa000719, Cfa000739, Cfa000748, Cfa001260, Cfa001409, Cfa001570, Cfa001676, Cfa001681, Cfa001782, Cfa001951, Cfa002073, Cfa002085, Cfa002618, Cfa002657, Cfa002704, Cfa002902, Cfa003049, Cfa003098, Cfa003262, Cfa003383,
Cfa003414, Cfa003597, Cfa003736, Cfa003764, Cfa003861, Cfa004306, Cfa004470, Cfa004598, Cfa005012, Cfa005260, Cfa005733, Cfa005802, Cfa006408, Cfa007084, Cfa007111, Cfa007327, Cfa007340, Cfa007992, Cfa008036, Cfa008537, Cfa008561, Cfa009037, Cfa009838, Cfa010128, Cfa010130,
Cfa010655, Cfa010735, Cfa011020, Cfa011053, Cfa011312, Cfa011453, Cfa011583, Cfa011780, Cfa011926, Cfa012370, Cfa012664, Cfa013100, Cfa013131, Cfa013447, Cfa013595, Cfa014281, Cfa014475, Cfa014543, Cfa014681, Cfa014908, Cfa015047, Cfa015208, Cfa015223, Cfa015956, Cfa016187,
Cfa016884, Cfa017115, Cfa017312, Cfa017482, Cfa017655, Cfa018226, Cfa018261, Cfa019567, Cfa019677, Cfa019797, Cfa020046, Cfa020529, Cfa020562, Cfa020627, Cfa021462, Cfa021477, Cfa021478, Cfa021479, Cfa021494, Cfa021970, Cfa022006, Cfa022165, Cfa022169, Cfa022578, Cfa022812,
Cfa023060, Cfa023432, Cfa023435, Cfa023843, Cfa025053, Cfa025411, Cfa025691, Cfa025752, Cfa025981, Cfa026078, Cfa026328, Cfa026479, Cfa027002, Cfa027264

Target membrane fusion (54):
Cfa000361 Cfa000464 Cfa000726 Cfa001240 Cfa001308 Cfa001888 Cfa002559 Cfa003501 Cfa004985 Cfa005860 Cfa006678 Cfa007307 Cfa007591 Cfa008037 Cfa008897 Cfa008931 Cfa009994 Cfa010325 Cfa011190 Cfa012354 Cfa012489 Cfa012686 Cfa013129 Cfa013710 Cfa014795
Cfa014886 Cfa015379 Cfa015725 Cfa016043 Cfa016236 Cfa017089 Cfa017193 Cfa017589 Cfa017699 Cfa018360 Cfa019298 Cfa019551 Cfa020047 Cfa020048 Cfa020049 Cfa020270 Cfa020851 Cfa021585 Cfa021933 Cfa022284 Cfa022537 Cfa023806 Cfa024165 Cfa024614 Cfa024976
Cfa025190 Cfa025192 Cfa025602 Cfa025837

MapMan bin: Vesicle trafficking > post-Golgi trafficking
Identifier: 22.3
Parent bin: Vesicle trafficking
Child terms with annotated genes: Vesicle trafficking > post-Golgi trafficking > clathrin coated vesicle (CCV) machinery (50); Vesicle trafficking > post-Golgi trafficking > coat protein recruiting (13); Vesicle trafficking > post-Golgi trafficking > vacuolar protein sorting (4); Vesicle trafficking > post-Golgi trafficking > vesicle tethering (114); Vesicle trafficking > post-Golgi trafficking > target membrane fusion (54)
